Organism: Pisum sativum
Source: MapMan bin assignment (PLAZA 5.0)

Genes assigned to this bin (1):
- Psat3g093240

MapMan bin: Protein modification > acetylation > NatC N-terminal acetylase complex > catalytic component NAA30
Identifier: 18.2.3.1
Parent bin: Protein modification > acetylation > NatC N-terminal acetylase complex
